Adenosylcobalamin biosynthesis in Eubacterium ramulus

Class: Cofactor biosynthesis. Proteins placed by automatic annotation (unreviewed entries).

Sub-pathway: cob(II)yrinate a,c-diamide from sirohydrochlorin (anaerobic route)
Step 6 of 10: cobalt-precorrin-5B (C(1))-methyltransferase (EC 2.1.1.195). Genes: cbiD (LG34_12530, A0A2V1JPC2)
  Co-precorrin-5B + S-adenosyl-L-methionine = Co-precorrin-6A + S-adenosyl-L-homocysteine [RHEA:26285]

Sub-pathway: adenosylcobalamin from cob(II)yrinate a,c-diamide
Step 5 of 7: adenosylcobinamide-phosphate guanylyltransferase (EC 2.7.7.62); adenosylcobinamide kinase (EC 2.7.1.156). Genes: LG34_12565 (A0A2V1JMK3), LG34_12575 (A0A2V1JMM5)
  adenosylcob(III)inamide phosphate + GTP + H(+) = adenosylcob(III)inamide-GDP + diphosphate [RHEA:22712]
  adenosylcob(III)inamide + ATP = adenosylcob(III)inamide phosphate + ADP + H(+) [RHEA:15769]
  adenosylcob(III)inamide + GTP = adenosylcob(III)inamide phosphate + GDP + H(+) [RHEA:15765]
Step 7 of 7: adenosylcobinamide-GDP ribazoletransferase (EC 2.7.8.26). Genes: LG34_12570 (A0A2V1JRV4)
  alpha-ribazole 5'-phosphate + adenosylcob(III)inamide-GDP = adenosylcob(III)alamin 5'-phosphate + GMP + H(+) [RHEA:23560]
  alpha-ribazole + adenosylcob(III)inamide-GDP = adenosylcob(III)alamin + GMP + H(+) [RHEA:16049]

Not placed at a step:
Other members. Genes: cbiC (LG34_12600, A0A2V1JMM1), cobQ (LG34_12590, A0A2V1JR50), cobD (LG34_12580, A0A2V1JRI6), LG34_12550 (A0A2V1JU57)
